Organism: Vaccinium macrocarpon
Source: MapMan bin assignment (PLAZA 5.0)

Genes assigned to this bin (2):
- vmacro08261
- vmacro04003

MapMan bin: Secondary metabolism > phenolics > flavonoid biosynthesis > dihydroflavonols > flavonoid 3',5'-hydroxylase
Identifier: 9.2.2.5.2
Parent bin: Secondary metabolism > phenolics > flavonoid biosynthesis > dihydroflavonols
